RNA biosynthesis > RNA polymerase II-dependent transcription > RNA polymerase-II phosphorylation/dephosphorylation > group-III phosphatase
Eucalyptus grandis, MapMan bin assignment (PLAZA 5.0)

Identifier: 15.3.2.4
Parent bin: RNA biosynthesis > RNA polymerase II-dependent transcription > RNA polymerase-II phosphorylation/dephosphorylation

Genes assigned to this bin (3):
- Eucgr.H04641
- LOC104421182 (CTD small phosphatase-like protein 2)
- LOC104444803 (CTD small phosphatase-like protein 2)
